Pyridoxal 5'-phosphate salvage in Pandoraea iniqua

Class: Cofactor metabolism. Proteins placed by automatic annotation (unreviewed entries).

Sub-pathway: pyridoxal 5'-phosphate from pyridoxal
Step 1 of 1: pyridoxal kinase (EC 2.7.1.35). Genes: pdxY (PIN31115_02450, A0A5E4V5L3)
  pyridoxal + ATP = pyridoxal 5'-phosphate + ADP + H(+) [RHEA:10224]

Sub-pathway: pyridoxal 5'-phosphate from pyridoxine 5'-phosphate
Step 1 of 1: pyridoxal 5'-phosphate synthase (EC 1.4.3.5). Genes: pdxH (PIN31115_03355, A0A5E4WNW0)
  pyridoxine 5'-phosphate + O2 = pyridoxal 5'-phosphate + H2O2 [RHEA:15149]
  pyridoxamine 5'-phosphate + O2 + H2O = pyridoxal 5'-phosphate + H2O2 + NH4(+) [RHEA:15817]
